Organism: Streptomyces glebosus. Proteins placed by automatic annotation (unreviewed entries).

Other members. Genes: pafA (Sgleb_61660, A0A640T325), pup (Sgleb_61610, A0A640T4I5), prcA (Sgleb_61630, A0A640T772), prcB (Sgleb_61620, A0A640T8X5)

Pathway: proteasomal Pup-dependent pathway (protein degradation) in Streptomyces glebosus.
